# Vesicle trafficking > endocytic trafficking > ubiquitylated cargo adaptation > ubiquitin adaptor protein (TOL)

Organism: Lonicera japonica
Source: MapMan bin assignment (PLAZA 5.0)

Genes assigned to this bin (11):
Lj1A67G43, Lj2A423G53, Lj2A617G13, Lj2C63T17, Lj3A943T27, Lj3C887G12, Lj4C686T0, Lj7A356G43, Lj7C705T16, Lj8A591T17, Lj8C599T3

Identifier: 22.4.3.1
Parent bin: Vesicle trafficking > endocytic trafficking > ubiquitylated cargo adaptation
